Organism: Calamus simplicifolius
Source: MapMan bin assignment (PLAZA 5.0)

Genes assigned to this bin (6):
CALSI_Maker00006201, CALSI_Maker00008220, CALSI_Maker00027062, CALSI_Maker00027503, CALSI_Maker00036478, CALSI_Maker00039300

MapMan bin: RNA biosynthesis > transcriptional regulation > B3  transcription factor superfamily > transcription factor (LAV-VAL)
Identifier: 15.5.5.4
Parent bin: RNA biosynthesis > transcriptional regulation > B3  transcription factor superfamily
